Reactions with no subsystem in Algoriphagus terrigena DSM 22685
Subsystem of EMBL GEMs Algoriphagus terrigena DSM 22685, a genome-scale metabolic model of Algoriphagus terrigena DSM 22685. It holds 17 reactions and 13 genes.

1. Arsenate reductase (thioredoxin), EC 1.20.4.4
   Arsenate + Reduced thioredoxin => Arsenite + H2O + Oxidized thioredoxin  (cytosol)
   Genes: WP_026969934.1

2. 4 carboxymuconolactone decarboxylase, EC 4.1.1.44
   4-Carboxymuconolactone => CO2 + H+ + 5-Oxo-4,5-dihydrofuran-2-acetate  (cytosol)
   Genes: WP_026967284.1

3. CYSS2, EC 2.5.1.47
   O-Acetyl-L-serine + Thiosulfate => Acetate + S-Sulfo-L-cysteine  (cytosol)
   Genes: WP_026966227.1

4. Cysteine transaminase irreversible, EC 2.6.1.3
   L-Glutamate + Mercaptopyruvate => 2-Oxoglutarate + L-Cysteine  (cytosol)

5. Cysteine lyase (nadph)
   L-Cysteine + H+ + NADPH => L-Alanine + Hydrogen sulfide + NADP+  (cytosol)
   Genes: WP_026968475.1

6. Biomass reaction
   0.000215957 10-Formyltetrahydrofolate + 0.497466 L-Alanine + 0.000215957 S-Adenosyl-L-methionine + 0.286451 L-Arginine + 0.233442 L-Asparagine + 0.233442 L-Aspartate + 52.4155 ATP + 0.00504062 Calcium + 0.00504062 Chloride + 0.000557809 CoA + 9.68419e-05 Co2+ + 0.129292 CTP + 0.000686609 Cu2+ + 0.0886878 L-Cysteine + 0.0253397 DATP + 0.0261638 DCTP + 0.0261638 DGTP + 0.0253397 DTTP + 0.000215957 FAD + 0.00650293 Fe2+ + 0.00756142 Fe3+ + 0.254849 L-Glutamine + 0.254849 L-Glutamate + 0.59329 Glycine + 0.208303 GTP + 47.0666 H2O + 0.0917461 L-Histidine + 0.281354 L-Isoleucine + 0.189029 Potassium + 0.436303 L-Leucine + 0.332324 L-Lysine + 0.148832 L-Methionine + 0.00840103 Magnesium + 0.000215957 5,10-Methylenetetrahydrofolate + 0.000669178 Mn2+ + 9.68419e-05 Menaquinol 8 + 0.00177318 NAD+ + 0.000432883 NADP+ + 0.179414 L-Phenylalanine + 0.214074 L-Proline + 0.000215957 Pyridoxal 5'-phosphate + 0.000215957 Riboflavin + 0.208977 L-Serine + 0.004201 Sulfate + 0.000215957 5,6,7,8-Tetrahydrofolate + 0.000215957 Thiamine diphosphate + 0.245675 L-Threonine + 0.0550478 L-Tryptophan + 0.133541 L-Tyrosine + 0.0968419 Undecaprenyl-diphospho-N-acetylmuramoyl-(N-acetylglucosamine)-L-ala-D-glu-meso-2,6-diaminopimeloyl-D-ala-D-ala + 0.139553 UTP + 0.409798 L-Valine + 0.000330231 Zinc => 52.2462 ADP + 52.2462 H+ + 52.242 Phosphate + 0.749462 Diphosphate  (cytosol)

7. Cystathionine b synthase
   L-Homocysteine + L-Serine => H2O + L Cystathionine  (cytosol)

8. Cystathionine g lyase
   H2O + L Cystathionine => 2-Oxobutanoate + L-Cysteine + Ammonium  (cytosol)
   Genes: WP_026966835.1

9. 3 hydroxyacyl CoA dehydratase  3 hydroxydodecanoyl CoA
   (S)-3-Hydroxydodecanoyl-CoA <=> H2O + Trans Dodec 2 enoyl CoA  (cytosol)

10. Glutathione peroxidase
   Oxidized glutathione + 2 H2O <=> 2 Reduced glutathione + Hydrogen peroxide  (extracellular space)
   Genes: WP_026969993.1

11. 3 hydroxyacyl CoA dehydrogenase  acetoacetyl CoA
   Acetoacetyl-CoA + H+ + NADH <=> NAD+ + S 3 Hydroxybutyryl CoA  (cytosol)
   Genes: WP_026967094.1 or WP_026967273.1

12. 3 hydroxyacyl CoA dehydratase  3 hydroxybutanoyl CoA
   S 3 Hydroxybutyryl CoA <=> Crotonoyl-CoA + H2O  (cytosol)

13. IMP cyclohydrolase, EC 3.5.4.10
   5-Formamido-1-(5-phospho-D-ribosyl)imidazole-4-carboxamide => H2O + IMP  (cytosol)
   Genes: WP_026968723.1

14. Nicotinate phosphoribosyltransferase
   Nicotinate D-ribonucleotide + Diphosphate <=> H+ + Nicotinate + 5-Phospho-alpha-D-ribose 1-diphosphate  (cytosol)
   Genes: WP_026967036.1

15. Phosphoglycerate kinase
   3-Phospho-D-glyceroyl phosphate + ADP <=> 3-Phospho-D-glycerate + ATP  (cytosol)
   Genes: WP_026968657.1

16. Phosphoglycerate mutase, EC 5.4.2.12
   3-Phospho-D-glycerate <=> D-Glycerate 2-phosphate  (cytosol)
   Genes: WP_026968453.1

17. Xylose isomerase, EC 5.3.1.5
   D-Fructose => D-Glucose  (cytosol)
   Genes: WP_026967173.1